Organism: Pseudoduganella aquatica. Proteins placed by automatic annotation (unreviewed entries).

Sub-pathway: S-adenosylmethioninamine from S-adenosyl-L-methionine
Step 1 of 1: adenosylmethionine decarboxylase (EC 4.1.1.50). Genes: speD (GTP77_00635, A0A7X4H6X5)
  S-adenosyl-L-methionine + H(+) = S-adenosyl 3-(methylsulfanyl)propylamine + CO2 [RHEA:15981]

Pathway: S-adenosylmethioninamine biosynthesis (amine and polyamine biosynthesis) in Pseudoduganella aquatica.
